A KEGG organism pathway
Organism: Fervidobacterium nodosum (Prokaryotes > Bacteria > Thermotogota > Fervidobacterium)
The steps and any description are KEGG's general ones. This genome's genes are matched to them by orthology.

## Interactions and regulation (reference wiring, genes placed by orthology)
Orthophosphate is linked to the complex of Fnod_1431 [pstB] + Fnod_1430 [pstA] + Fnod_1429 [pstC] + Fnod_1428 [pstS] (relation type not given).
Spermidine/Putrescine is linked to the complex of Fnod_0370 [potA] + Fnod_0371 [potB] + Fnod_0372 [potC] + Fnod_1364 [potD] (relation type not given).
Thiamine is linked to the complex of Fnod_0487 [thiP] + Fnod_0311 [thiB] (relation type not given).
Fe3+ is linked to the complex of Fnod_1592 [afuC] + Fnod_1637 [afuB] + Fnod_1638 [afuA] (relation type not given).
L-Arginine/L-Lysine/L-Histidine is linked to the complex of Fnod_1056 [artP] + Fnod_1057 [artQ] + Fnod_1058 [artR] (relation type not given).
Lipopolysaccharide is linked to Fnod_0090 [lptB] (relation type not given).
Maltose/Maltodextrin is linked to the complex of Fnod_0163 [msmX] + Fnod_0779 [malG] + Fnod_0780 [malF] + Fnod_0781 [malE] (relation type not given).
Galactose oligosaccharide/Cyclomaltodextrin/Maltodextrin is linked to Fnod_0163 [msmX] (relation type not given).
L-Valine/L-Leucine/L-Isoleucine is linked to the complex of Fnod_1473 [livF]/Fnod_0529 [livF] + Fnod_1472 [livG]/Fnod_0530 [livG] + Fnod_1471 [livM]/Fnod_0527 [livM] + Fnod_1470 [livH]/Fnod_0528 [livH] + Fnod_1468 [livK]/Fnod_1469 [livK]/Fnod_0531 [livK] (relation type not given).
Melibiose/Raffinose/Isomaltotriose is linked to Fnod_0163 [msmX] (relation type not given).
Mannitol/D-Sorbitol is linked to Fnod_0163 [msmX] (relation type not given).
Sucrose/Maltose/alpha,alpha-Trehalose is linked to Fnod_0163 [msmX] (relation type not given).
alpha,alpha-Trehalose/Maltose is linked to the complex of Fnod_0448 [thuG] + Fnod_0449 [thuF] + Fnod_0450 [thuE] (relation type not given).
Cellobiose is linked to Fnod_0163 [msmX] (relation type not given).
alpha-1,5-L-Arabinobiose/alpha-1,5-L-Arabinotriose/alpha-1,5-L-Arabinotetraose is linked to Fnod_0163 [msmX] (relation type not given).
Chitobiose is linked to Fnod_0163 [msmX] (relation type not given).
D-Glucose/D-Mannose is linked to Fnod_0163 [msmX] (relation type not given).
Adenosine/Inosine/Uridine is linked to the complex of Fnod_0004 [bmpA] + Fnod_0007 [nupC] + Fnod_0005 [nupA] + Fnod_0006 [nupB] (relation type not given).
Zinc cation is linked to the complex of Fnod_0859 [znuC] + Fnod_0858 [znuB] + Fnod_0860 [znuA] (relation type not given).
Biotin is linked to Fnod_0610 [bioY] (relation type not given).
Biotin is linked to the complex of Fnod_1257 [ecfT]/Fnod_0077 [ecfT] + Fnod_1256 [ecfA1] + Fnod_0610 [bioY] + Fnod_1255 [ecfA2]/Fnod_1272 [ecfA2] (relation type not given).

## Genes
Fnod_1638: iron ABC transporter substrate-binding protein [K02012]
Fnod_1637: ABC-type Fe3+ transport system permease component-like protein [K02011]
Fnod_1592: ABC transporter related [K02010; EC 7.2.2.7]
Fnod_0311: ABC transporter, periplasmic binding protein, thiB subfamily [K02064]
Fnod_0487: binding-protein-dependent transport systems inner membrane component [K02063]
Fnod_1364: extracellular solute-binding protein family 1 [K11069]
Fnod_0372: Ornithine carbamoyltransferase [K11070]
Fnod_0371: binding-protein-dependent transport systems inner membrane component [K11071]
Fnod_0370: spermidine/putrescine ABC transporter ATPase subunit [K11072; EC 7.6.2.11]
Fnod_0781: extracellular solute-binding protein family 1 [K10108]
Fnod_0780: binding-protein-dependent transport systems inner membrane component [K10109]
Fnod_0779: binding-protein-dependent transport systems inner membrane component [K10110]
Fnod_0163: ABC transporter related [K10112; EC 7.5.2.-]
Fnod_0450: extracellular solute-binding protein family 1 [K10236]
Fnod_0449: binding-protein-dependent transport systems inner membrane component [K10237]
Fnod_0448: binding-protein-dependent transport systems inner membrane component [K10238]
Fnod_1666: Periplasmic sugar-binding protein [K10546]
Fnod_1668: Monosaccharide-transporting ATPase [K10547]
Fnod_1667: ABC transporter related [K10548; EC 7.5.2.-]
Fnod_0004: basic membrane lipoprotein [K07335]
Fnod_0006: inner-membrane translocator [K23535]
Fnod_0007: inner-membrane translocator [K23536]
Fnod_0005: ABC transporter related [K23537]
Fnod_1428: phosphate binding protein [K02040]
Fnod_1429: binding-protein-dependent transport systems inner membrane component [K02037]
Fnod_1430: phosphate ABC transporter, inner membrane subunit PstA [K02038]
Fnod_1431: phosphate ABC transporter, ATPase subunit [K02036; EC 7.3.2.1]
Fnod_1056: extracellular solute-binding protein family 3 [K23059]
Fnod_1057: polar amino acid ABC transporter, inner membrane subunit [K17077]
Fnod_1058: ABC transporter related [K23060; EC 7.4.2.1]
Fnod_1468: Extracellular ligand-binding receptor [K01999]
Fnod_1469: Extracellular ligand-binding receptor [K01999]
Fnod_0531: Extracellular ligand-binding receptor [K01999]
Fnod_1470: inner-membrane translocator [K01997]
Fnod_0528: inner-membrane translocator [K01997]
Fnod_1471: inner-membrane translocator [K01998]
Fnod_0527: inner-membrane translocator [K01998]
Fnod_1472: ABC transporter related [K01995]
Fnod_0530: ABC transporter related [K01995]
Fnod_1473: ABC transporter related [K01996]
Fnod_0529: ABC transporter related [K01996]
Fnod_0860: periplasmic solute binding protein [K09815]
Fnod_0858: ABC-3 protein [K09816]
Fnod_0859: ABC transporter related [K09817; EC 7.2.2.20]
Fnod_0610: BioY protein [K03523]
Fnod_1257: cobalt transport protein [K16785]
Fnod_0077: cobalt transport protein [K16785]
Fnod_1256: ABC transporter related [K16786; EC 7.-.-.-]
Fnod_1255: ABC transporter related [K16787; EC 7.-.-.-]
Fnod_1272: ABC transporter related [K16787; EC 7.-.-.-]
Fnod_0090: ABC transporter related [K06861; EC 7.5.2.5]
Fnod_1066: ABC transporter related [K18889]
Fnod_0963: ABC transporter related [K18890]
Fnod_0149: ABC transporter related [K18887]
Fnod_0148: ABC transporter related [K18888]

This pathway is ABC transporters - Fervidobacterium nodosum.
KEGG pathway fno02010
Class: Environmental Information Processing > Membrane transport

The ATP-binding cassette (ABC) transporters form one of the largest known protein families, and are widespread in bacteria, archaea, and eukaryotes. They couple ATP hydrolysis to active transport of a wide variety of substrates such as ions, sugars, lipids, sterols, peptides, proteins, and drugs. The structure of a prokaryotic ABC transporter usually consists of three components; typically two integral membrane proteins each having six transmembrane segments, two peripheral proteins that bind and hydrolyze ATP, and a periplasmic (or lipoprotein) substrate-binding protein. Many of the genes for the three components form operons as in fact observed in many bacterial and archaeal genomes. On the other hand, in a typical eukaryotic ABC transporter, the membrane spanning protein and the ATP-binding protein are fused, forming a multi-domain protein with the membrane-spanning domain (MSD) and the nucleotide-binding domain (NBD).
